# Zfp512b
Organism: Mus musculus (translated from human by orthology)
Identifier: B7ZCR6

Regulation collected from pathway and interaction resources:
1. Binding partners, no direction known: Fhl3 [HINT, HuRI, IntAct; PMID 33961781, 25416956, 31515488, 32296183]; Smad1 [InnateDB, SPIKE; PMID 15231748]; Traf1 [HuRI, IntAct; PMID 25416956, 31515488, 32296183]